L-methionine biosynthesis via de novo pathway in Fructobacillus ficulneus

Class: Amino-acid biosynthesis. Proteins placed by automatic annotation (unreviewed entries).

Sub-pathway: L-homoserine from L-aspartate
Step 1 of 3: aspartate kinase (EC 2.7.2.4). Genes: FFIC_284800 (A0A0K8MIT6)
  L-aspartate + ATP = 4-phospho-L-aspartate + ADP [RHEA:23776]
Step 2 of 3: aspartate-semialdehyde dehydrogenase (EC 1.2.1.11). Genes: asd (FFIC_284750, A0A0K8MJ45)
  L-aspartate 4-semialdehyde + phosphate + NADP(+) = 4-phospho-L-aspartate + NADPH + H(+) [RHEA:24284]
Step 3 of 3: homoserine dehydrogenase (EC 1.1.1.3). Genes: FFIC_284780 (A0A0K8MKR3)
  L-homoserine + NADP(+) = L-aspartate 4-semialdehyde + NADPH + H(+) [RHEA:15761]

Sub-pathway: L-methionine from L-homocysteine (MetE route)
Step 1 of 1: 5-methyltetrahydropteroyltriglutamate--homocysteine S-methyltransferase (EC 2.1.1.14). Genes: metE (FFIC_240790, A0A0K8MIT5)
  5-methyltetrahydropteroyltri-L-glutamate + L-homocysteine = tetrahydropteroyltri-L-glutamate + L-methionine [RHEA:21196]

Sub-pathway: O-acetyl-L-homoserine from L-homoserine
Step 1 of 1: homoserine O-acetyltransferase (EC 2.3.1.31). Genes: metA (FFIC_240820, A0A0K8MH62)
  L-homoserine + acetyl-CoA = O-acetyl-L-homoserine + CoA [RHEA:13701]
